EMBL GEMs Streptomyces glauciniger CGMCC 4 1858: Aromatic Compounds Degradation, B Ketoadipate pathway
Organism: Streptomyces glauciniger CGMCC 4 1858
8 reactions and 10 genes.
The model file names no subsystems; reactions are grouped by the subsystem or pathway that their identifiers have in BiGG, VMH, KEGG or MetaCyc, so a group may be only a fragment of its pathway.

1. 4 hydroxybenzoate NADPHoxygen oxidoreductase  3 hydroxylating, EC 1.14.13.33
   4-Hydroxybenzoate + H+ + NADPH + O2 → H2O + NADP+ + 3,4-Dihydroxybenzoate  (cytosol)
   Genes: WP_089223349.1

2. Protocatechuate 3 4 dioxygenase, EC 1.13.11.3
   O2 + 3,4-Dihydroxybenzoate → 2 H+ + Cis,cis-Butadiene-1,2,4-tricarboxylate  (cytosol)
   Genes: WP_089223352.1 and WP_089223353.1

3. MUCCY kt, EC 5.5.1.2
   H+ + Cis,cis-Butadiene-1,2,4-tricarboxylate → 4-Carboxymuconolactone  (cytosol)
   Genes: WP_089223351.1

4. Dehydroshikimate dehydratase, EC 4.2.1.118
   3-Dehydroshikimate → H2O + 3,4-Dihydroxybenzoate  (cytosol)
   Genes: WP_089222511.1

5. 3-oxoadipate enol-lactone hydrolase, EC 3.1.1.24
   H2O + 5-Oxo-4,5-dihydrofuran-2-acetate → H+ + 3-Oxoadipate  (cytosol)
   Genes: WP_089223350.1 or WP_089229091.1

6. 3-oxoadipate CoA-transferase, EC 2.8.3.6
   Succinyl-CoA + 3-Oxoadipate → 3-Oxoadipyl-CoA + Succinate  (cytosol)
   Genes: WP_089226581.1 and WP_089226582.1

7. VanillinNAD oxidoreductase, EC 1.2.1.67
   H2O + NAD+ + Vanillin → 2 H+ + NADH + Vanillate  (cytosol)
   Genes: WP_089224759.1

8. Vanillateoxygen oxidoreductase  demethylating, EC 1.14.13.82
   H+ + NADH + O2 + Vanillate → Formaldehyde + H2O + NAD+ + 3,4-Dihydroxybenzoate  (cytosol)

Genes: WP_089226581.1, WP_089226582.1, WP_089223349.1, WP_089222511.1, WP_089223351.1, WP_089223350.1, WP_089229091.1, WP_089223352.1, WP_089223353.1, WP_089224759.1